Pathway: Malaria - Rattus norvegicus (rat)
KEGG pathway rno05144
Organism: Rattus norvegicus (rat) (Eukaryotes > Animals > Mammals > Rodents)
Projected from a reference pathway through KEGG orthologs, so not all of it need apply to this organism.
Class: Human Diseases > Infectious disease: parasitic

Plasmodium protozoa are parasites that account for malaria infection. Sporozoite forms of the parasite are injected by mosquito bites under the skin and are carried to the liver where they develop into the merozoite form. Sporozoite invasion of hepatocytes is mediated by parasite surface protein like CSP. Subsequent infection into red blood cells (RBCs) by merozoites causes malaria disease via aberrant cytokine production and sequestration of parasite-infected red blood cells (pRBCs) to host endothelium. Microvasculature sequestration in the brain brings about cerebral malaria that can results in death or persisting neurological impairment. PfEMP1 has been suggested as the key adhesive molecule of pRBCs.

[Interactions and regulation]
* Tlr9 activates Myd88.
* Tlr4/Tlr2 activates Myd88.
* Hgf activates Met.
* Itgal/Itgb2 binds Icam1.
* Cd40lg binds Cd40.

[Genes]
* Cd36l2 (120093085): platelet glycoprotein 4-like [K06259]
* Ly49si3l1 (120093104): killer cell lectin-like receptor 5 isoform X2 [K23459]
* 124459649: killer cell lectin-like receptor subfamily A [K23459]
* 134486712: platelet glycoprotein 4-like [K06259]
* Cd40 (171369): tumor necrosis factor receptor superfamily member 5 precursor [K03160]
* Hbb-b1 (24440): hemoglobin subunit beta-1 [K13823]
* Hgf (24446): hepatocyte growth factor preproprotein [K05460]
* Il1b (24494): interleukin-1 beta [K04519]
* Il6 (24498): interleukin-6 precursor [K05405]
* Met (24553): hepatocyte growth factor receptor precursor [K05099; EC 2.7.10.1]
* Ccl2 (24770): C-C motif chemokine 2 precursor [K14624]
* Tnf (24835): tumor necrosis factor [K03156]
* Klra22 (24933): killer cell lectin-like receptor subfamily A, member 22 [K23459]
* Klrk1 (24934): NKG2-D type II integral membrane protein [K06728]
* Klrb1b (25192): killer cell lectin-like receptor subfamily B member 1B [K06543]
* Sdc1 (25216): syndecan-1 precursor [K06257]
* Comp (25304): cartilage oligomeric matrix protein precursor [K04659]
* Il10 (25325): interleukin-10 precursor [K05443]
* Vcam1 (25361): vascular cell adhesion protein 1 precursor [K06527]
* Icam1 (25464): intercellular adhesion molecule 1 precursor [K06490]
* Sele (25544): E-selectin precursor [K06494]
* Csf3 (25610): granulocyte colony-stimulating factor precursor [K05423]
* Sdc2 (25615): syndecan-2 precursor [K16336]
* Cd81 (25621): CD81 antigen [K06508]
* Hba-a1 (25632): hemoglobin subunit alpha-1/2 [K13822]
* Selp (25651): P-selectin precursor [K06496]
* Ifng (25712): interferon gamma precursor [K04687]
* Tgfb3 (25717): transforming growth factor beta-3 proprotein preproprotein [K13377]
* Ly49i2 (260324): Ly49 inhibitory receptor 2 [K23459]
* Hba-a3 (287167): hemoglobin alpha, adult chain 3 [K13822]
* Ccl12 (287562): chemokine (C-C motif) ligand 12 precursor [K14624]
* Cd36 (29184): platelet glycoprotein 4 [K06259]
* Il18 (29197): interleukin-18 [K05482]
* Thbs4 (29220): thrombospondin-4 precursor [K04659]
* Thbs2 (292406): thrombospondin-2 precursor [K04659]
* Tlr4 (29260): toll-like receptor 4 precursor [K10160]
* Pecam1 (29583): platelet endothelial cell adhesion molecule precursor [K06471]
* Klra5 (297666): killer cell lectin-like receptor, subfamily A, member 5 [K23459]
* Lrp1 (299858): prolow-density lipoprotein receptor-related protein 1 precursor [K04550]
* Myd88 (301059): myeloid differentiation primary response protein MyD88 [K04729]
* Itgal (308995): integrin alpha-L precursor [K05718]
* Itgb2 (309684): integrin beta-2 precursor [K06464]
* Tlr2 (310553): toll-like receptor 2 precursor [K10159]
* Tlr9 (338457): toll-like receptor 9 precursor [K10161]
* Hba-a2 (360504): hemoglobin alpha, adult chain 2 [K13822]
* Hbb-bs (361619): hemoglobin, beta adult major chain [K13823]
* Klrb1a (362443): killer cell lectin-like receptor subfamily B member 1A [K06543]
* Gypc (364837): glycophorin-C [K06576]
* Thbs1 (445442): thrombospondin-1 precursor [K16857]
* Klra1 (494193): killer cell lectin-like receptor, subfamily A, member 1 [K23459]
* Klra2 (494194): killer cell lectin-like receptor 2 [K23459]
* Ly49s6 (494196): Ly49 stimulatory receptor 6 [K23459]
* Ly49s7 (494203): Ly49 stimulatory receptor 7 [K23459]
* Ly49i4 (494204): Ly49 inhibitory receptor 4 [K23459]
* Ly49si1 (494206): immunoreceptor Ly49si1 [K23459]
* Ly49si2 (494207): immunoreceptor Ly49si2 [K23459]
* Ly49i3 (494208): Ly49 inhibitory receptor 3 [K23459]
* Ly49si3 (494209): immunoreceptor Ly49si3 [K23459]
* Ly49i7 (494210): Ly49 inhibitory receptor 7 [K23459]
* Ly49i5 (494211): Ly49 inhibitory receptor 5 [K23459]
* Klra17 (497796): Ly49 inhibitory receptor-like [K23459]
* Cd36l1 (499985): Cd36 antigen-like [K06259]
* Ly49s8 (502908): killer cell lectin-like receptor 4 [K23459]
* Ly49s5 (503662): Ly49 stimulatory receptor 5 [K23459]
* Cr1l (54243): complement component receptor 1-like protein isoform 2 precursor [K04011]
* Tgfb1 (59086): transforming growth factor beta-1 proprotein precursor [K13375]
* Thbs3 (681309): thrombospondin-3 precursor [K04659]
* Klrb1f (683758): killer cell lectin-like receptor subfamily B member 1F [K06543]
* Gypa (688972): glycophorin-A [K06575]
* Ackr1 (689105): atypical chemokine receptor 1 [K06574]
* Klrb1 (689817): killer cell lectin-like receptor subfamily B member 1 [K06543]
* Klra4 (690020): killer cell lectin-like receptor 2 isoform X4 [K23459]
* Klra17 (690045): killer cell lectin-like receptor, subfamily A, member 17 [K23459]
* Ly49s5l1 (690127): killer cell lectin-like receptor 7 [K23459]
* Tgfb2 (81809): transforming growth factor beta-2 proprotein precursor [K13376]
* Cd40lg (84349): CD40 ligand [K03161]
* Il12a (84405): interleukin-12 subunit alpha precursor [K05406]

[Compounds on the reference map, across all species]
Nitric oxide; Chondroitin 4-sulfate; Type II B antigen; Type II A antigen; Hyaluronic acid

[Diseases]
* Malaria (H00361)

[Related pathways]
* Apoptosis; Cell adhesion molecule (CAM) interaction; Complement and coagulation cascades; Toll-like receptor signaling pathway

[References]
* Morahan BJ et al. No TRAP, no invasion. Trends Parasitol 25:77-84 (2009) doi:10.1016/j.pt.2008.11.004
* Shakibaei M and Frevert U. Dual interaction of the malaria circumsporozoite protein with the low density lipoprotein receptor-related protein (LRP) and heparan sulfate proteoglycans. J Exp Med 184:1699-711 (1996) PMID:8920859
* Silvie O et al. Malaria sporozoite: migrating for a living. Trends Mol Med 10:97-100; discussion 100-1 (2004) doi:10.1016/j.molmed.2004.01.004
* Mota MM et al. Targeting Plasmodium host cells: survival within hepatocytes. Trends Mol Med 10:487-92 (2004) doi:10.1016/j.molmed.2004.08.003
* Cowman AF and Crabb BS. The Plasmodium falciparum genome--a blueprint for erythrocyte invasion. Science 298:126-8 (2002) doi:10.1126/science.1078169
* O'Donnell RA and Blackman MJ. The role of malaria merozoite proteases in red blood cell invasion. Curr Opin Microbiol 8:422-7 (2005) doi:10.1016/j.mib.2005.06.018
* Iyer J et al. Invasion of host cells by malaria parasites: a tale of two protein families. Mol Microbiol 65:231-49 (2007) doi:10.1111/j.1365-2958.2007.05791.x
* Chitnis CE. Molecular insights into receptors used by malaria parasites for erythrocyte invasion. Curr Opin Hematol 8:85-91 (2001) doi:10.1097/00062752-200103000-00005
* Rasti N et al. Molecular aspects of malaria pathogenesis. FEMS Immunol Med Microbiol 41:9-26 (2004) doi:10.1016/j.femsim.2004.01.010
* Clark IA et al. Proposed link between cytokines, nitric oxide and human cerebral malaria. Parasitol Today 7:205-7 (1991) doi:10.1016/0169-4758(91)90142-B
* Hisaeda H et al. Malaria parasites require TLR9 signaling for immune evasion by activating regulatory T cells. J Immunol 180:2496-503 (2008) doi:10.4049/jimmunol.180.4.2496
* Chen Q et al. Molecular aspects of severe malaria. Clin Microbiol Rev 13:439-50 (2000) doi:10.1128/CMR.13.3.439-450.2000
* Miller LH et al. The pathogenic basis of malaria. Nature 415:673-9 (2002) doi:10.1038/415673a
* Faille D et al. Platelet-endothelial cell interactions in cerebral malaria: the end of a cordial understanding. Thromb Haemost 102:1093-102 (2009) doi:10.1160/TH09-05-0337
* Schofield L and Grau GE. Immunological processes in malaria pathogenesis. Nat Rev Immunol 5:722-35 (2005) doi:10.1038/nri1686
* Ishino T et al. Cell-passage activity is required for the malarial parasite to cross the liver sinusoidal cell layer. PLoS Biol 2:E4 (2004) doi:10.1371/journal.pbio.0020004
* Kariu T et al. CelTOS, a novel malarial protein that mediates transmission to mosquito and vertebrate hosts. Mol Microbiol 59:1369-79 (2006) doi:10.1111/j.1365-2958.2005.05024.x
* Cox D and McConkey S. The role of platelets in the pathogenesis of cerebral malaria. Cell Mol Life Sci 67:557-68 (2010) doi:10.1007/s00018-009-0211-3
